Pathway: Cationic antimicrobial peptide (CAMP) resistance - Caproiciproducens sp. NJN-50
KEGG pathway capr01503
Organism: Caproiciproducens sp. NJN-50 (Prokaryotes > Bacteria > Clostridia > Caproiciproducens)
The steps and any description are KEGG's general ones. This genome's genes are matched to them by orthology.
Only part of this genome's gene assignments is listed here.
Class: Human Diseases > Drug resistance: antimicrobial

Genes
  EQM14_07820: N-acetylmuramoyl-L-alanine amidase [K01448; EC 3.5.1.28]
  EQM14_00660: trypsin-like serine protease [K04771; EC 3.4.21.107]
  EQM14_15600: trypsin-like serine protease [K04771; EC 3.4.21.107]
